Thiamine diphosphate biosynthesis in Pseudomonas syringae pv. tomato str. DC3000

Class: Cofactor biosynthesis. Proteins placed by automatic annotation (unreviewed entries).

Sub-pathway: thiamine diphosphate from thiamine phosphate
Step 1 of 1: thiamine-phosphate kinase (EC 2.7.4.16). Genes: thiL (PSPTO_0695, Q889Q4)
  thiamine phosphate + ATP = thiamine diphosphate + ADP [RHEA:15913]

Not placed at a step:
Other members. Genes: PSPTO_4798 (Q87VY7), PSPTO_0817 (Q889D3)
